L-histidine degradation into L-glutamate in Bucorvus abyssinicus

Class: Amino-acid degradation. Proteins placed by automatic annotation (unreviewed entries).

Sub-pathway: N-formimidoyl-L-glutamate from L-histidine
Step 3 of 3: imidazolonepropionase (EC 3.5.2.7). Genes: Amdhd1 (BUCABY_R03662, A0A7K4YDG6)
  4-imidazolone-5-propanoate + H2O = N-formimidoyl-L-glutamate [RHEA:23660]

Not placed at a step:
Other members. Genes: Ftcd (BUCABY_R12094, A0A7K4YVT6)
